Maribacter sp. X9
=================

Carbohydrate-active enzymes of this genome, by CAZy family (locus or protein name [GenBank protein]).
Taxonomy ID: 3402159
Lineage: cellular organisms; Bacteria; Pseudomonadati; FCB group; Bacteroidota/Chlorobiota group; Bacteroidota; Flavobacteriia; Flavobacteriales; Flavobacteriaceae; Maribacter; unclassified Maribacter
Glycoside Hydrolases (GH) in 61 proteins; GlycosylTransferases (GT) in 44 proteins; Polysaccharide Lyases (PL) in 1 proteins; Carbohydrate Esterases (CE) in 7 proteins; Carbohydrate-Binding Modules (CBM) in 17 proteins

GH1
  ACNR9Q_05755 [XPQ33391.1]
GH2
  ACNR9Q_10145 [XPQ30841.1]
  ACNR9Q_11175 [XPQ31041.1]
GH3
  ACNR9Q_12565 (fragment) [XPQ31307.1]
  ACNR9Q_09940 [XPQ30801.1]
  ACNR9Q_09795 [XPQ30772.1]
  ACNR9Q_00625 [XPQ32395.1]
  ACNR9Q_12570 (fragment) [XPQ31308.1]
GH5
  ACNR9Q_04240 [XPQ33096.1]
GH10
  ACNR9Q_10740 [XPQ30955.1]
  ACNR9Q_13535 [XPQ31493.1]
GH13
  ACNR9Q_01190 [XPQ32502.1]
  ACNR9Q_16875 (PulA) [XPQ32137.1]
  ACNR9Q_13795 [XPQ31545.1]
  ACNR9Q_02365 [XPQ32735.1]
GH15
  ACNR9Q_14100 [XPQ31605.1]
GH18
  ACNR9Q_14320 [XPQ31649.1]
GH20
  ACNR9Q_08680 [XPQ34002.1]
  ACNR9Q_14850 [XPQ31753.1]
GH23
  ACNR9Q_13970 [XPQ31580.1]
  ACNR9Q_10895 [XPQ30986.1]
GH23+CBM50+CBM50
  ACNR9Q_03465 [XPQ32944.1]
GH29
  ACNR9Q_05460 [XPQ33336.1]
  ACNR9Q_14885 [XPQ31760.1]
GH31
  ACNR9Q_15655 [XPQ31905.1]
  ACNR9Q_05410 [XPQ33326.1]
GH32
  ACNR9Q_00960 [XPQ32457.1]
GH33
  ACNR9Q_05455 [XPQ33335.1]
  ACNR9Q_11265 [XPQ31057.1]
GH36
  ACNR9Q_05355 [XPQ33315.1]
GH43
  ACNR9Q_14180 [XPQ31621.1]
  ACNR9Q_10730 [XPQ30953.1]
GH43+CBM91
  ACNR9Q_14900 [XPQ31763.1]
  ACNR9Q_14925 [XPQ31768.1]
GH51
  ACNR9Q_08015 [XPQ33821.1]
GH65
  ACNR9Q_01195 [XPQ32503.1]
GH67
  ACNR9Q_10745 [XPQ30956.1]
GH73+CBM50
  ACNR9Q_00120 [XPQ32296.1]
GH78
  ACNR9Q_10180 [XPQ30848.1]
  ACNR9Q_05520 [XPQ33347.1]
GH92
  ACNR9Q_11230 [XPQ31050.1]
GH95
  ACNR9Q_07390 [XPQ33704.1]
  ACNR9Q_14895 [XPQ31762.1]
GH109
  ACNR9Q_05350 [XPQ33314.1]
  ACNR9Q_05790 [XPQ33398.1]
GH113
  ACNR9Q_00995 (fragment) [XPQ32463.1]
  ACNR9Q_00990 (fragment) [XPQ32462.1]
  ACNR9Q_00675 [XPQ32404.1]
GH130
  ACNR9Q_12125 [XPQ31224.1]
GH133
  ACNR9Q_08075 [XPQ33833.1]
GH146
  ACNR9Q_08005 [XPQ33820.1]
GH148
  ACNR9Q_10175 [XPQ30847.1]
GH165
  ACNR9Q_15230 [XPQ31826.1]
GH171
  ACNR9Q_07240 [XPQ33992.1]
GH177
  ACNR9Q_07625 [XPQ33750.1]
GHnc
  ACNR9Q_07635 [XPQ33752.1]
  ACNR9Q_15265 [XPQ31833.1]
  ACNR9Q_07675 [XPQ33760.1]
GT1
  ACNR9Q_05760 [XPQ33392.1]
GT2
  ACNR9Q_14225 [XPQ31630.1]
  ACNR9Q_04700 [XPQ33186.1]
  ACNR9Q_04245 [XPQ33097.1]
  ACNR9Q_08645 [XPQ33943.1]
  ACNR9Q_01540 [XPQ32572.1]
  ACNR9Q_01025 [XPQ32469.1]
  ACNR9Q_10035 [XPQ30820.1]
  ACNR9Q_03545 [XPQ32959.1]
  ACNR9Q_10655 [XPQ30939.1]
  ACNR9Q_14005 [XPQ31587.1]
  ACNR9Q_13425 [XPQ31471.1]
  ACNR9Q_09990 [XPQ30811.1]
  ACNR9Q_08750 [XPQ33962.1]
  ACNR9Q_06740 [XPQ33575.1]
  ACNR9Q_08640 [XPQ33942.1]
  ACNR9Q_01020 [XPQ32468.1]
  ACNR9Q_11045 [XPQ31016.1]
  ACNR9Q_00980 (fragment) [XPQ32460.1]
GT4
  ACNR9Q_10050 [XPQ30823.1]
  ACNR9Q_07285 [XPQ33683.1]
  ACNR9Q_10015 [XPQ30816.1]
  ACNR9Q_03535 [XPQ32957.1]
  ACNR9Q_03565 [XPQ32963.1]
  ACNR9Q_10020 [XPQ30817.1]
  ACNR9Q_12535 (fragment) [XPQ31301.1]
  ACNR9Q_10000 [XPQ30813.1]
  ACNR9Q_03555 [XPQ32961.1]
  ACNR9Q_09945 (BshA) [XPQ30802.1]
GT5
  ACNR9Q_01990 (fragment) [XPQ32661.1]
  ACNR9Q_07070 [XPQ33641.1]
GT9
  ACNR9Q_03610 [XPQ32972.1]
GT19
  ACNR9Q_00885 (LpxB) [XPQ32444.1]
GT20
  ACNR9Q_14105 [XPQ31606.1]
GT26
  ACNR9Q_07295 [XPQ33685.1]
GT28
  ACNR9Q_17020 (MurG) [XPQ32165.1]
GT30
  ACNR9Q_06085 [XPQ33452.1]
GT51
  ACNR9Q_16065 [XPQ31986.1]
  ACNR9Q_03860 [XPQ33020.1]
GT113
  ACNR9Q_08655 [XPQ33945.1]
GT119
  ACNR9Q_17025 [XPQ32166.1]
  ACNR9Q_00845 (RodA) [XPQ32437.1]
GTnc
  ACNR9Q_10565 [XPQ30921.1]
  ACNR9Q_03540 (fragment) [XPQ32958.1]
PL1
  ACNR9Q_10055 [XPQ30824.1]
CE6+GH97
  ACNR9Q_14930 [XPQ31769.1]
CE11
  ACNR9Q_11880 [XPQ31175.1]
CE14
  ACNR9Q_11600 (Bshb1) [XPQ31120.1]
CE15
  ACNR9Q_14920 [XPQ31767.1]
CE20
  ACNR9Q_12105 [XPQ31220.1]
  ACNR9Q_10725 [XPQ30952.1]
CEnc+CBM48+CEnc
  ACNR9Q_14935 [XPQ31770.1]
CBM6
  ACNR9Q_10675 [XPQ30942.1]
  ACNR9Q_14880 [XPQ31759.1]
CBM13+CBM13+CBM13
  ACNR9Q_09975 [XPQ30808.1]
CBM13+CBMnc+CBMnc+CBMnc+CBMnc
  ACNR9Q_09980 [XPQ30809.1]
CBM42+CBM42+CBM42+CBM42+CBM42+CBMnc+CBMnc+CBMnc
  ACNR9Q_16580 [XPQ32080.1]
CBM48+GH13
  ACNR9Q_08045 [XPQ33827.1]
  ACNR9Q_15660 (GlgB) [XPQ31906.1]
CBM50
  ACNR9Q_15605 [XPQ31896.1]
CBM50+CBM50+CBM50
  ACNR9Q_15860 [XPQ31945.1]
CBMnc
  ACNR9Q_14860 [XPQ31755.1]